# Protein biosynthesis > ribosome biogenesis > large ribosomal subunit (LSU) > LSU proteome > component RPL10

Organism: Punica granatum
Source: MapMan bin assignment (PLAZA 5.0)

Genes assigned to this bin (3):
- PGR142G2728
- PGR102G3243
- PGR044G1642

Identifier: 17.1.2.1.9
Parent bin: Protein biosynthesis > ribosome biogenesis > large ribosomal subunit (LSU) > LSU proteome
